L-serine biosynthesis in Candidatus Gullanella endobia

Class: Amino-acid biosynthesis. Proteins placed by automatic annotation (unreviewed entries).

Sub-pathway: L-serine from 3-phospho-D-glycerate
Step 2 of 3: phosphoserine transaminase (EC 2.6.1.52). Genes: serC (FVIR_GE00436, A0A143WR53)
  O-phospho-L-serine + 2-oxoglutarate = 3-phosphooxypyruvate + L-glutamate [RHEA:14329]
  4-(phosphooxy)-L-threonine + 2-oxoglutarate = (R)-3-hydroxy-2-oxo-4-phosphooxybutanoate + L-glutamate [RHEA:16573]
